One subsystem of AGORA2 Klebsiella sp OBRC7, a genome-scale metabolic model of Klebsiella sp OBRC7, version 2.01: 13 reactions and 12 genes.
Reactions are grouped by the subsystem they have in other AGORA2 strains.

reaction | equation | compartment | EC | gene rule | PMID
adenylsuccinate lyase | N6-(1,2-Dicarboxyethyl)-AMP <=> AMP + Fumarate | cytoplasm | 4.3.2.2 | HMPREF1144_RS16950 | -
adenylosuccinate lyase | (S)-2-[5-Amino-1-(5-phospho-D-ribosyl)imidazole-4-carboxamido]succinate <=> 5-Amino-1-(5-Phospho-D-ribosyl)imidazole-4-carboxamide + Fumarate | cytoplasm | 4.3.2.2 | HMPREF1144_RS16950 | -
Phosphoribosylaminoimidazolecarboxamide Formyltransferase | 10-Formyltetrahydrofolate + 5-Amino-1-(5-Phospho-D-ribosyl)imidazole-4-carboxamide <=> 5-Formamido-1-(5-phospho-D-ribosyl)imidazole-4-carboxamide + 5,6,7,8-Tetrahydrofolate | cytoplasm | 2.1.2.3 | HMPREF1144_RS10915 and HMPREF1144_RS10915 | -
IMP Cyclohydrolase | H2O + IMP <=> 5-Formamido-1-(5-phospho-D-ribosyl)imidazole-4-carboxamide | cytoplasm | 2.1.2.3, 3.5.4.10 | HMPREF1144_RS10915 and HMPREF1144_RS10915 | -
Glutamine Phosphoribosyldiphosphate Amidotransferase | L-glutamine + H2O + 5-Phospho-alpha-D-ribose 1-diphosphate => L-glutamate + Diphosphate + 5-Phospho-beta-D-ribosylamine | cytoplasm | 2.4.2.14 | HMPREF1144_RS27475 | -
phosphoribosylglycinamide synthetase | ATP + Glycine + 5-Phospho-beta-D-ribosylamine => ADP + N1-(5-Phospho-D-ribosyl)glycinamide + H+ + phosphate | cytoplasm | 6.3.4.13 | HMPREF1144_RS10910 | -
phosphoribosylglycinamide formyltransferase, irreversible | 10-Formyltetrahydrofolate + N1-(5-Phospho-D-ribosyl)glycinamide => N2-Formyl-N1-(5-phospho-D-ribosyl)glycinamide + H+ + 5,6,7,8-Tetrahydrofolate | cytoplasm | 2.1.2.2 | HMPREF1144_RS29730 | -
Phosphoribosylformylglycinamidine Synthase | ATP + N2-Formyl-N1-(5-phospho-D-ribosyl)glycinamide + L-glutamine + H2O => ADP + 2-(Formamido)-N1-(5-phospho-D-ribosyl)acetamidine + L-glutamate + H+ + phosphate | cytoplasm | 6.3.5.3 | unknown gene and HMPREF1144_RS24995 and HMPREF1144_RS24995 | -
phosphoribosylaminoimidazole synthase | ATP + 2-(Formamido)-N1-(5-phospho-D-ribosyl)acetamidine => ADP + 5-amino-1-(5-phospho-D-ribosyl)imidazole + 2 H+ + phosphate | cytoplasm | 6.3.3.1 | HMPREF1144_RS29725 | -
Phosphoribosylaminoimidazole carboxylase | 5-amino-1-(5-phospho-D-ribosyl)imidazole + ATP + Bicarbonate => 5-amino-1-(5-phospho-D-ribosyl)imidazole-4-carboxylate + ADP + H+ + phosphate | cytoplasm | 4.1.1.21 | HMPREF1144_RS09815 and HMPREF1144_RS09820 | -
phosphoribosylaminoimidazolesuccinocarboxamide synthase | 5-amino-1-(5-phospho-D-ribosyl)imidazole-4-carboxylate + L-aspartate + ATP => (S)-2-[5-Amino-1-(5-phospho-D-ribosyl)imidazole-4-carboxamido]succinate + ADP + H+ + phosphate | cytoplasm | 6.3.2.6 | HMPREF1144_RS29660 | -
GAR transformylase-T | ATP + Formate + N1-(5-Phospho-D-ribosyl)glycinamide => ADP + N2-Formyl-N1-(5-phospho-D-ribosyl)glycinamide + H+ + phosphate | cytoplasm | 2.1.2.- | HMPREF1144_RS04885 | -
Insosine Kinase | ATP + Inosine => ADP + H+ + IMP | cytoplasm | 2.7.1.73 | HMPREF1144_RS17735 | -

Subsystem: Purine synthesis